A KEGG organism pathway
Organism: Microbacterium betulae (Prokaryotes > Bacteria > Actinomycetota > Microbacterium)
The steps and any description are KEGG's general ones. This genome's genes are matched to them by orthology.

[Interactions and regulation (reference wiring, genes placed by orthology)]
- Key: -> activation, -| inhibition, => induced expression, =| repressed expression, --- binding, -+- dissociation, ..> indirect effect, -/- lost interaction, ... state change.
- Orthophosphate is linked to N8K70_12875 [phoR] (relation type not given)
- Orthophosphate is linked to N8K70_03640 [senX3] (relation type not given)
- N8K70_03640 [senX3] -> N8K70_03645 [regX3] (phosphorylation)
- N8K70_03645 [regX3] => phoA; N8K70_05450 [pstS]; N8K70_03640 [senX3]
- N8K70_16840 [desK] -> N8K70_16835 [desR] (phosphorylation)
- CO is linked to N8K70_14280 [devS] (relation type not given)
- N8K70_14280 [devS] -> N8K70_14285 [devR] (phosphorylation)
- Nitric oxide is linked to N8K70_14280 [devS] (relation type not given)
- mtrB -> mtrA (phosphorylation)
- mtrA => dnaA

[Genes]
- N8K70_12875: ATP-binding protein [K07636; EC 2.7.13.3]
- phoA (N8K70_00660): (GenBank) alkaline phosphatase [K01077; EC 3.1.3.1]
- N8K70_03640: ATP-binding protein [K07768; EC 2.7.13.3]
- N8K70_03645: response regulator transcription factor [K07776]
- N8K70_05450: phosphate ABC transporter substrate-binding protein PstS [K02040]
- N8K70_07975: response regulator [K07667]
- N8K70_02545: tripartite tricarboxylate transporter permease [K07793]
- N8K70_12645: tripartite tricarboxylate transporter permease [K07793]
- N8K70_02540: tripartite tricarboxylate transporter TctB family protein [K07794]
- N8K70_12650: tripartite tricarboxylate transporter TctB family protein [K07794]
- N8K70_02535: tripartite tricarboxylate transporter substrate-binding protein [K07795]
- N8K70_02560: tripartite tricarboxylate transporter substrate binding protein [K07795]
- N8K70_10090: COX15/CtaA family protein [K02259; EC 1.17.99.9]
- N8K70_07325: trypsin-like peptidase domain-containing protein [K08372; EC 3.4.21.-]
- mtrB (N8K70_05920): (GenBank) MtrAB system histidine kinase MtrB [K07654; EC 2.7.13.3]
- mtrA (N8K70_05915): (GenBank) MtrAB system response regulator MtrA [K07670]
- dnaA (N8K70_17040): (GenBank) chromosomal replication initiator protein DnaA [K02313]
- N8K70_12580: metal ABC transporter substrate-binding protein [K11601]
- N8K70_12575: metal ABC transporter ATP-binding protein [K11603; EC 7.2.2.5]
- N8K70_12570: metal ABC transporter permease [K11602]
- N8K70_14985: M15 family metallopeptidase [K07260; EC 3.4.17.14]
- frdA (N8K70_06985): (GenBank) fumarate reductase (quinol) flavoprotein subunit [K00244; EC 1.3.5.1]
- N8K70_06980: succinate dehydrogenase/fumarate reductase iron-sulfur subunit [K00245; EC 1.3.5.1]
- N8K70_06975: hypothetical protein [K00246]
- N8K70_06970: hypothetical protein [K00247]
- N8K70_16840: histidine kinase [K07778; EC 2.7.13.3]
- N8K70_16835: response regulator transcription factor [K07693]
- N8K70_14280: GAF domain-containing sensor histidine kinase [K07682; EC 2.7.13.3]
- N8K70_14285: response regulator transcription factor [K07695]
- N8K70_09880: hypothetical protein [K02651]
- N8K70_05250: TadA family conjugal transfer-associated ATPase [K02283; EC 7.4.2.8]
- N8K70_09895: ATPase, T2SS/T4P/T4SS family [K02283; EC 7.4.2.8]
- N8K70_05255: pilus assembly protein TadB [K12510]
- N8K70_09890: type II secretion system F family protein [K12510]
- N8K70_09885: type II secretion system F family protein [K12511]
- N8K70_06575: P-II family nitrogen regulator [K04751]
- N8K70_07485: glutamine synthetase family protein [K01915; EC 6.3.1.2]
- glnA (N8K70_07505): (GenBank) type I glutamate--ammonia ligase [K01915; EC 6.3.1.2]
- N8K70_13875: thiolase family protein [K00626; EC 2.3.1.9]
- N8K70_15870: acetyl-CoA C-acetyltransferase [K00626; EC 2.3.1.9]
- N8K70_13665: cation:dicarboxylase symporter family transporter [K11103]
- N8K70_01280: cytochrome ubiquinol oxidase subunit I [K00425; EC 7.1.1.7]
- cydB (N8K70_01275): (GenBank) cytochrome d ubiquinol oxidase subunit II [K00426; EC 7.1.1.7]
- N8K70_08555: low molecular weight phosphotyrosine protein phosphatase [K25307; EC 3.1.3.48]
- N8K70_12800: low molecular weight phosphatase family protein [K25307; EC 3.1.3.48]
- N8K70_12885: glycoside hydrolase family 6 protein [K01179; EC 3.2.1.4]

The pathway described above: Two-component system - Microbacterium betulae
KEGG pathway mbet02020
Class: Environmental Information Processing > Signal transduction

Two-component signal transduction systems enable bacteria to sense, respond, and adapt to changes in their environment or in their intracellular state. Each two-component system consists of a sensor protein-histidine kinase (HK) and a response regulator (RR). In the prototypical two-component pathway, the sensor HK phosphorylates its own conserved His residue in response to a signal(s) in the environment. Subsequently, the phosphoryl group of HK is transferred onto a specific Asp residue on the RR. The activated RR can then effect changes in cellular physiology, often by regulating gene expression. Two-component pathways thus often enable cells to sense and respond to stimuli by inducing changes in transcription.
